Chromatin organisation > post-translational histone modification > histone acetylation > NuA4 histone acetyltransferase complex > Piccolo module
Eucalyptus grandis, MapMan bin assignment (PLAZA 5.0)

Identifier: 12.3.1.1.1
Parent bin: Chromatin organisation > post-translational histone modification > histone acetylation > NuA4 histone acetyltransferase complex
Child terms with annotated genes: Chromatin organisation > post-translational histone modification > histone acetylation > NuA4 histone acetyltransferase complex > Piccolo module > component EPL1 (1); Chromatin organisation > post-translational histone modification > histone acetylation > NuA4 histone acetyltransferase complex > Piccolo module > component EAF6 (1); Chromatin organisation > post-translational histone modification > histone acetylation > NuA4 histone acetyltransferase complex > Piccolo module > acetyltransferase component HAM (1); Chromatin organisation > post-translational histone modification > histone acetylation > NuA4 histone acetyltransferase complex > Piccolo module > methylation reader component ING1 (2)

Chromatin organisation > post-translational histone modification > histone acetylation > NuA4 histone acetyltransferase complex > Piccolo module > component EPL1 (1):
LOC104450725

Chromatin organisation > post-translational histone modification > histone acetylation > NuA4 histone acetyltransferase complex > Piccolo module > component EAF6 (1):
LOC104426575

Chromatin organisation > post-translational histone modification > histone acetylation > NuA4 histone acetyltransferase complex > Piccolo module > acetyltransferase component HAM (1):
LOC104450965

Chromatin organisation > post-translational histone modification > histone acetylation > NuA4 histone acetyltransferase complex > Piccolo module > methylation reader component ING1 (2):
- LOC104442831 (PHD finger protein ING2)
- LOC104456065 (PHD finger protein ING1)
